Glycogen biosynthesis in Modestobacter roseus

Class: Glycan biosynthesis. Proteins placed by automatic annotation (unreviewed entries).

Member: glucose-1-phosphate adenylyltransferase (EC 2.7.7.27). Genes: glgC (JD78_00245, A0A562IL59)
  alpha-D-glucose 1-phosphate + ATP + H(+) = ADP-alpha-D-glucose + diphosphate [RHEA:12120]
Member: maltokinase (EC 2.7.1.175). Genes: JD78_02523 (A0A562ISK5)
  D-maltose + ATP = alpha-maltose 1-phosphate + ADP + H(+) [RHEA:31915]
Other members. Genes: glgB (JD78_02524, A0A562ISW0)
